EMBL GEMs Riemerella anatipestifer ATCC 11845 DSM 15868: Threonine and Lysine Metabolism
Organism: Riemerella anatipestifer ATCC 11845 DSM 15868
10 reactions and 9 genes.
The model file names no subsystems; reactions are grouped by the subsystem or pathway that their identifiers have in BiGG, VMH, KEGG or MetaCyc, so a group may be only a fragment of its pathway.

- L-Aspartate 4-semialdehyde + NADP+ + Phosphate ⇌ 4-Phospho-L-aspartate + H+ + NADPH in the cytosol. Aspartate-semialdehyde dehydrogenase (EC 1.2.1.11), encoded by asd.
- L-Aspartate + ATP ⇌ 4-Phospho-L-aspartate + ADP in the cytosol. Aspartate kinase (EC 2.7.2.4), encoded by RIEAN_RS03105.
- L-Allo-threonine + NADP+ ⇌ L-2-Amino-3-oxobutanoate + H+ + NADPH in the cytosol. L-allo-threonine dehydrogenase (EC 1.1.1.381), encoded by RIEAN_RS07255.
- L-Aspartate 4-semialdehyde + Pyruvate → 2,3-Dihydrodipicolinate + H+ + 2 H2O in the cytosol. Dihydrodipicolinate synthase, encoded by dapA.
- 2,3-Dihydrodipicolinate + H+ + NADPH → NADP+ + 2,3,4,5-Tetrahydrodipicolinate in the cytosol. Dihydrodipicolinate reductase (NADPH) (EC 1.3.1.26), encoded by dapB.
- H2O + Succinyl-CoA + 2,3,4,5-Tetrahydrodipicolinate → CoA + N-Succinyl-2-L-amino-6-oxoheptanedioate in the cytosol. Tetrahydrodipicolinate succinylase (EC 2.3.1.117), encoded by RIEAN_RS00675.
- 2-Oxoglutarate + N-Succinyl-LL-2,6-diaminoheptanedioate ⇌ L-Glutamate + N-Succinyl-2-L-amino-6-oxoheptanedioate in the cytosol. Succinyldiaminopimelate transaminase (EC 2.6.1.17), encoded by RIEAN_RS08240.
- H2O + N-Succinyl-LL-2,6-diaminoheptanedioate → LL-2,6-Diaminoheptanedioate + Succinate in the cytosol. Succinyl-diaminopimelate desuccinylase (EC 3.5.1.18), no gene assigned.
- LL-2,6-Diaminoheptanedioate ⇌ Meso-2,6-Diaminoheptanedioate in the cytosol. Diaminopimelate epimerase (EC 5.1.1.7), encoded by dapF.
- Meso-2,6-Diaminoheptanedioate + H+ → CO2 + L-Lysine in the cytosol. Diaminopimelate decarboxylase (EC 4.1.1.20), encoded by lysA.